A KEGG organism pathway
Organism: Tremella mesenterica (Eukaryotes > Fungi > Basidiomycetes > Tremellomycetes)
Genes are placed on KEGG's reference pathway by orthology. The organism may not use every step.

Interactions and regulation (reference wiring, genes placed by orthology):
* Key: -> activation, -| inhibition, => induced expression, =| repressed expression, --- binding, -+- dissociation, ..> indirect effect, -/- lost interaction, ... state change.
* the complex of TREMEDRAFT_25289 [DYNC1I]/TREMEDRAFT_59148 [DYNC1LI] + TREMEDRAFT_42329 [RAB7A] --- the complex of TREMEDRAFT_44001 [TUBA] + TREMEDRAFT_36690 [TUBB]/TREMEDRAFT_72677 [TUBB]
* TREMEDRAFT_44001 [TUBA] --- TREMEDRAFT_36690 [TUBB]/TREMEDRAFT_72677 [TUBB]

Genes:
* TREMEDRAFT_69965: hypothetical protein [K08492]
* TREMEDRAFT_70022: hypothetical protein [K08517]
* TREMEDRAFT_32532: hypothetical protein [K20131]
* TREMEDRAFT_74295: hypothetical protein [K00914; EC 2.7.1.137]
* TREMEDRAFT_33875: hypothetical protein [K12182]
* TREMEDRAFT_37879: hypothetical protein [K02145; EC 7.1.2.2]
* TREMEDRAFT_66634: hypothetical protein [K02147]
* TREMEDRAFT_39301: hypothetical protein [K02148]
* TREMEDRAFT_45365: hypothetical protein [K02149]
* TREMEDRAFT_31527: hypothetical protein [K02150]
* TREMEDRAFT_34077: hypothetical protein [K02151]
* TREMEDRAFT_34120: hypothetical protein [K02152]
* TREMEDRAFT_28955: hypothetical protein [K02153]
* TREMEDRAFT_42435: hypothetical protein [K02154]
* TREMEDRAFT_42243: hypothetical protein [K02146]
* TREMEDRAFT_61869: hypothetical protein [K02144]
* TREMEDRAFT_43111: hypothetical protein [K02155]
* TREMEDRAFT_72030: hypothetical protein [K02155]
* TREMEDRAFT_27204: hypothetical protein [K03661]
* TREMEDRAFT_36218: hypothetical protein [K20195]
* TREMEDRAFT_42329: hypothetical protein [K07897; EC 3.6.5.2]
* TREMEDRAFT_25289: hypothetical protein [K10415]
* TREMEDRAFT_59148: hypothetical protein [K10416]
* TREMEDRAFT_35849: hypothetical protein [K10418]
* TREMEDRAFT_35439: hypothetical protein [K10419]
* TREMEDRAFT_25741: hypothetical protein [K04648]
* TREMEDRAFT_44282: hypothetical protein [K10426]
* TREMEDRAFT_28730: hypothetical protein [K10427]
* TREMEDRAFT_30451: hypothetical protein [K10428]
* TREMEDRAFT_29173: hypothetical protein [K16575]
* TREMEDRAFT_28085: hypothetical protein [K16576]
* TREMEDRAFT_44001: hypothetical protein [K07374]
* TREMEDRAFT_36690: hypothetical protein [K07375]
* TREMEDRAFT_72677: hypothetical protein [K07375]
* TREMEDRAFT_70067: hypothetical protein [K20183]
* TREMEDRAFT_69617: hypothetical protein [K20179]
* TREMEDRAFT_70599: hypothetical protein [K20184]
* TREMEDRAFT_71557: hypothetical protein [K20180]
* TREMEDRAFT_40794: hypothetical protein [K20181]
* TREMEDRAFT_27638: hypothetical protein [K20182]
* TREMEDRAFT_34462: hypothetical protein [K00921; EC 2.7.1.150]
* TREMEDRAFT_58763: hypothetical protein [K00921; EC 2.7.1.150]
* TREMEDRAFT_65207: hypothetical protein [K10089]
* TREMEDRAFT_25265: hypothetical protein [K01379; EC 3.4.23.5]
* TREMEDRAFT_43869: hypothetical protein [K10956]
* TREMEDRAFT_57528: hypothetical protein [K09481]
* TREMEDRAFT_28632: hypothetical protein [K07342]
* TREMEDRAFT_70669: hypothetical protein [K08054]
* TREMEDRAFT_32037: hypothetical protein [K21421; EC 1.-.-.-]
* TREMEDRAFT_35867: hypothetical protein [K04392]
* TREMEDRAFT_36812: hypothetical protein [K04392]
* TREMEDRAFT_66889: hypothetical protein [K08334]
* TREMEDRAFT_73876: hypothetical protein [K21249]
* TREMEDRAFT_44965: hypothetical protein [K08333; EC 2.7.11.1]
* TREMEDRAFT_41251: hypothetical protein [K08341]
* TREMEDRAFT_63874: hypothetical protein [K08342; EC 3.4.22.-]
* TREMEDRAFT_37740: hypothetical protein [K08339]
* TREMEDRAFT_60758: hypothetical protein [K08336]
* TREMEDRAFT_74150: hypothetical protein [K08337]
* TREMEDRAFT_67322: hypothetical protein [K08343]
* TREMEDRAFT_61181: hypothetical protein [K08515]

This pathway is Phagosome - Tremella mesenterica.
KEGG pathway tms04145
Class: Cellular Processes > Transport and catabolism
